A KEGG organism pathway
Organism: Sphingomonas panacisoli (Prokaryotes > Bacteria > Alphaproteobacteria > Sphingomonas)
Genes are placed on KEGG's reference pathway by orthology. The organism may not use every step.
Only part of this genome's gene assignments is listed here.

## Genes
- FPZ24_09135: glycoside hydrolase family 2 protein [K01192; EC 3.2.1.25]
- FPZ24_15860: family 20 glycosylhydrolase [K12373; EC 3.2.1.52]

The pathway described above: Lysosome - Sphingomonas panacisoli
KEGG pathway spai04142
Class: Cellular Processes > Transport and catabolism

Lysosomes are membrane-delimited organelles in animal cells serving as the cell's main digestive compartment to which all sorts of macromolecules are delivered for degradation. They contain more than 40 hydrolases in an acidic environment (pH of about 5). After synthesis in the ER, lysosomal enzymes are decorated with mannose-6-phosphate residues, which are recognized by mannose-6-phosphate receptors in the trans-Golgi network. They are packaged into clathrin-coated vesicles and are transported to late endosomes. Substances for digestion are acquired by the lysosomes via a series of processes including endocytosis, phagocytosis, and autophagy.
